L-proline biosynthesis in Azospirillum oryzae

Class: Amino-acid biosynthesis. Proteins placed by automatic annotation (unreviewed entries).

Sub-pathway: L-glutamate 5-semialdehyde from L-glutamate
Step 1 of 2: glutamate 5-kinase (EC 2.7.2.11). Genes: proB (HUE56_12965, A0A6N1AIF1)
  L-glutamate + ATP = L-glutamyl 5-phosphate + ADP [RHEA:14877]
Step 2 of 2: glutamate-5-semialdehyde dehydrogenase (EC 1.2.1.41). Genes: proA (HUE56_12915, A0A6N1AID8)
  L-glutamate 5-semialdehyde + phosphate + NADP(+) = L-glutamyl 5-phosphate + NADPH + H(+) [RHEA:19541]

Sub-pathway: L-proline from L-glutamate 5-semialdehyde
Step 1 of 1: pyrroline-5-carboxylate reductase (EC 1.5.1.2). Genes: proC (HUE56_15885, A0A6N1AJT4)
  L-proline + NAD(+) = (S)-1-pyrroline-5-carboxylate + NADH + 2 H(+) [RHEA:14105]
  L-proline + NADP(+) = (S)-1-pyrroline-5-carboxylate + NADPH + 2 H(+) [RHEA:14109]
